Cell cycle organisation > DNA replication > initiation > MCM8-9 auxiliary complex > component MCM8
Saccharum spontaneum, MapMan bin assignment (PLAZA 5.0)

Identifier: 13.2.2.2.1
Parent bin: Cell cycle organisation > DNA replication > initiation > MCM8-9 auxiliary complex

Genes assigned to this bin (1):
- Sspon.07G0030760-2D
